One subsystem of EMBL GEMs Sphingorhabdus flavimaris SMR4y, a genome-scale metabolic model of Sphingorhabdus flavimaris SMR4y: 9 reactions and 10 genes.
The model file names no subsystems; reactions are grouped by the subsystem or pathway that their identifiers have in BiGG, VMH, KEGG or MetaCyc, so a group may be only a fragment of its pathway.

1. Agmatine deaminase, EC 3.5.3.12
   Agmatine + H2O → H+ + Ammonium + N-Carbamoylputrescine  (cytosol)
   Genes: WP_089132784.1

2. N-carbamoylputrescine amidohydrolase
   2 H+ + 2 H2O + N-Carbamoylputrescine → Bicarbonate + Ammonium + Putrescine  (cytosol)
   Genes: WP_089133479.1

3. Allantoinase, EC 3.5.2.5
   Allantoin + H2O → Allantoate + H+  (cytosol)
   Genes: WP_089132204.1 or WP_089133496.1 or WP_089133596.1

4. L-glutamate ferredoxin oxidoreductase, EC 1.4.7.1
   2-Oxoglutarate + L-Glutamine + 2 H+ + 2 Reduced ferredoxin → 2 L-Glutamate + 2 Oxidized ferredoxin  (cytosol)
   Genes: WP_089133832.1

5. GLYCL 2, EC 2.1.2.10
   CO2 + 5,10-Methylenetetrahydrofolate + NADH + Ammonium → Glycine + NAD+ + 5,6,7,8-Tetrahydrofolate  (cytosol)
   Genes: WP_089131804.1

6. Carboxylic acid dissociation
   CO2 + H2O ⇌ Carbonic acid  (cytosol)
   Genes: WP_089134660.1

7. Ferredoxin-nitrate reductase, EC 1.7.7.2
   2 H+ + Nitrate + 2 Reduced ferredoxin → H2O + Nitrite + 2 Oxidized ferredoxin  (cytosol)
   Genes: WP_089133842.1

8. Nitrite Reductase (Menaquinole-8, periplasm)
   3 Menaquinol 8 [cytosol] + 2 H+ [periplasm] + Nitrite [periplasm] → 3 Menaquinone 8 [cytosol] + 2 H2O [periplasm] + Ammonium [periplasm]

9. Ureidoglycolate hydrolase, EC 3.5.3.19
   2 H+ + H2O + (-)-Ureidoglycolate → CO2 + Glyoxylate + 2 Ammonium  (cytosol)
   Genes: WP_089133872.1

Subsystem: Nitrogen metabolism